One subsystem of AGORA2 Escherichia sp 3 2 53FAA, a genome-scale metabolic model of Escherichia sp 3 2 53FAA, version 2.01: 15 reactions and 11 genes.

1. adenosylcobinamide-phosphate synthase, EC 6.3.1.10
   adenosyl-cobyric acid + 1-Aminopropan-2-ol + ATP → Adenosyl cobinamide + ADP + H+ + phosphate  (cytosol)
   Genes: 469598.5.832.peg

2. Adenosyl cobinamide kinase, EC 2.7.1.156
   Adenosyl cobinamide + ATP → Adenosyl cobinamide phosphate + ADP + H+  (cytosol)
   Genes: 469598.5.peg.3249

3. Adenosyl cobinamide phosphate guanyltransferase, EC 2.7.1.156
   Adenosyl cobinamide phosphate + GTP + H+ → Adenosine-GDP-cobinamide + Diphosphate  (cytosol)
   Genes: 469598.5.3249_35.peg

4. Adenosylcobalamin 5-phosphate synthase, EC 3.1.3.73
   Adenosine-GDP-cobinamide + N1-(alpha-D-ribosyl)-5,6-dimethylbenzimidazole → Adenosylcobalamin + GMP + H+  (cytosol)
   Genes: 469598.5.3248_37.peg

5. cob(I)alamin adenosyltransferase, EC 2.5.1.17
   ATP + Cob(I)alamin + H+ ⇌ Adenosylcobalamin + triphosphate(5-)  (cytosol)
   Genes: 469598.5.peg.2440

6. Cobinamide adenyltransferase, EC 2.5.1.17
   ATP + Cobinamide + H+ ⇌ Adenosyl cobinamide + triphosphate(5-)  (cytosol)
   Genes: 469598.5.peg.2440

7. Adenosyl cobinamide kinase (GTP), EC 2.7.1.156
   Adenosyl cobinamide + GTP → Adenosyl cobinamide phosphate + GDP + H+  (cytosol)
   Genes: 469598.5.peg.3249

8. adenosylcobinamide-phosphate synthase, EC 6.3.1.10
   adenosyl-cobyric acid + D-1-Aminopropan-2-ol O-phosphate + ATP → Adenosyl cobinamide phosphate + ADP + H+ + phosphate  (cytosol)
   Genes: 469598.5.832.peg

9. Oxygen Independent coproporphyrinogen-III oxidase, EC 1.3.99.22
   2 S-Adenosyl-L-methionine + Coproporphyrinogen III → 2 CO2 + 2 5-Deoxyadenosine + 2 L-methionine + Protoporphyrinogen IX  (cytosol)
   Genes: 469598.5.peg.4608

10. protoporphyrinogen oxidase (anaerobic), EC 1.3.3.4
   3 Fumarate + Protoporphyrinogen IX → Protoporphyrin + 3 Succinate  (cytosol)
   Genes: 469598.5.peg.4828

11. cob(I)yrinic acid a,c-diamide adenosyltransferase, EC 2.5.1.17
   ATP + Cob(I)yrinate a,c diamide + H+ → Adenosyl cobyrinate diamide + triphosphate(5-)  (cytosol)
   Genes: 469598.5.2440_31.peg

12. alpha-ribazole 5-phosphate phosphatase, EC 3.1.3.-
   N1-(5-Phospho-alpha-D-ribosyl)-5,6-dimethylbenzimidazole + H2O → phosphate + N1-(alpha-D-ribosyl)-5,6-dimethylbenzimidazole  (cytosol)
   Genes: 469598.5.peg.365

13. uroporphyrinogen methyltransferase, EC 2.1.1.107
   2 S-Adenosyl-L-methionine + Uroporphyrinogen III → 2 S-Adenosyl-L-homocysteine + dihydrosirohydrochlorin + H+  (cytosol)
   Genes: 469598.5.peg.4147

14. sirohydrochlorin dehydrogenase (NAD), EC 1.3.1.76, 2.1.1.107
   dihydrosirohydrochlorin + NAD+ → H+ + NADH + sirohydrochlorin  (cytosol)
   Genes: 469598.5.4147_1.peg or 469598.5.4147_1.peg

15. sirohydrochlorin ferrochelatase, EC 2.1.1.107, 1.3.1.76, 4.99.1.4
   Fe2+ + sirohydrochlorin → 3 H+ + Siroheme  (cytosol)
   Genes: 469598.5.peg.4147

Subsystem: Vitamin B12 metabolism